Pathway: Valine, leucine and isoleucine biosynthesis - Parus major (Great Tit)
KEGG pathway pmaj00290
Organism: Parus major (Great Tit) (Eukaryotes > Animals > Birds > Passeriformes)
The steps and any description are KEGG's general ones. This genome's genes are matched to them by orthology.
Class: Metabolism > Amino acid metabolism

[Reactions]
  3-Methyl-2-oxobutanoic acid => L-Valine. L-Valine + 2-Oxoglutarate <=> 3-Methyl-2-oxobutanoic acid + L-Glutamate (R01214, EC 2.6.1.42). Catalysed by branched-chain amino acid aminotransferase: 107199047, BCAT1 (107204992).
  (S)-3-Methyl-2-oxopentanoic acid => L-Isoleucine. L-Isoleucine + 2-Oxoglutarate <=> (S)-3-Methyl-2-oxopentanoic acid + L-Glutamate (R02199, EC 2.6.1.42). Catalysed by branched-chain amino acid aminotransferase: 107199047, BCAT1.
  L-Threonine => 2-Oxobutanoate. L-Threonine <=> 2-Oxobutanoate + Ammonia (R00996, EC 4.3.1.19). Catalysed by threonine dehydratase: 107207149; L-serine/L-threonine ammonia-lyase: SDSL (107211864).
  L-Leucine <=> 4-Methyl-2-oxopentanoate. L-Leucine + 2-Oxoglutarate <=> 4-Methyl-2-oxopentanoate + L-Glutamate (R01090, EC 2.6.1.42). Catalysed by branched-chain amino acid aminotransferase: 107199047, BCAT1.
